Poly-(R)-3-hydroxybutanoate biosynthesis in Marinisporobacter balticus

Class: Biopolymer metabolism. Proteins placed by automatic annotation (unreviewed entries).

Other members. Genes: EV214_10576 (A0A4R2KYJ9), EV214_10577 (A0A4R2L5R5)
